Pentose phosphate pathway - Sphingomonas radiodurans
KEGG pathway srad00030
Organism: Sphingomonas radiodurans (Prokaryotes > Bacteria > Alphaproteobacteria > Sphingomonas)
Genes are placed on KEGG's reference pathway by orthology. The organism may not use every step.
Class: Metabolism > Carbohydrate metabolism

## Pentose phosphate pathway (Pentose phosphate cycle) (module M00004, complete in this genome)
Step 1: beta-D-Glucose 6-phosphate => D-Glucono-1,5-lactone 6-phosphate. beta-D-Glucose 6-phosphate + NADP+ <=> D-Glucono-1,5-lactone 6-phosphate + NADPH + H+ (R02736, EC 1.1.1.363, 1.1.1.49). Catalysed by glucose-6-phosphate 1-dehydrogenase: zwf (LLW23_16725). Alternatively: beta-D-Glucose 6-phosphate + NAD+ <=> D-Glucono-1,5-lactone 6-phosphate + NADH + H+ (R10907, EC 1.1.1.363). Catalysed by glucose-6-phosphate 1-dehydrogenase: zwf.
Step 2: D-Glucono-1,5-lactone 6-phosphate => 6-Phospho-D-gluconate. D-Glucono-1,5-lactone 6-phosphate + H2O <=> 6-Phospho-D-gluconate (R02035, EC 3.1.1.31). Catalysed by 6-phosphogluconolactonase: pgl (LLW23_16720).
Step 3: 6-Phospho-D-gluconate => D-Ribulose 5-phosphate. 6-Phospho-D-gluconate + NADP+ <=> D-Ribulose 5-phosphate + CO2 + NADPH + H+ (R01528, EC 1.1.1.44). Catalysed by 6-phosphogluconate dehydrogenase: gnd (LLW23_14245). Alternatively: 6-Phospho-D-gluconate + NAD+ <=> D-Ribulose 5-phosphate + CO2 + NADH + H+ (R10221, EC 1.1.1.343). Catalysed by 6-phosphogluconate dehydrogenase: gnd.
Step 4: D-Ribulose 5-phosphate <=> D-Xylulose 5-phosphate (R01529, EC 5.1.3.1). Catalysed by ribulose-phosphate 3-epimerase: rpe (LLW23_10035).
Step 5: From the product of step 3: D-Ribulose 5-phosphate <=> D-Ribose 5-phosphate. D-Ribose 5-phosphate <=> D-Ribulose 5-phosphate (R01056, EC 5.3.1.6). Catalysed by ribose 5-phosphate isomerase A: rpiA (LLW23_14225); ribose 5-phosphate isomerase B: rpiB (LLW23_06525).
Step 6: D-Ribose 5-phosphate + D-Xylulose 5-phosphate <=> Sedoheptulose 7-phosphate + D-Glyceraldehyde 3-phosphate. Sedoheptulose 7-phosphate + D-Glyceraldehyde 3-phosphate <=> D-Ribose 5-phosphate + D-Xylulose 5-phosphate (R01641, EC 2.2.1.1). Catalysed by transketolase: tkt (LLW23_14235).
Step 7: Sedoheptulose 7-phosphate + D-Glyceraldehyde 3-phosphate <=> D-Erythrose 4-phosphate + D-Fructose 6-phosphate (R08575, EC 2.2.1.2). Catalysed by transaldolase: tal (LLW23_14240).
Step 8: D-Erythrose 4-phosphate + D-Xylulose 5-phosphate <=> D-Fructose 6-phosphate + D-Glyceraldehyde 3-phosphate. D-Fructose 6-phosphate + D-Glyceraldehyde 3-phosphate <=> D-Erythrose 4-phosphate + D-Xylulose 5-phosphate (R01067, EC 2.2.1.1). Catalysed by transketolase: tkt.
Step 9: D-Fructose 6-phosphate <=> alpha-D-Glucose 6-phosphate. alpha-D-Glucose 6-phosphate <=> D-Fructose 6-phosphate (R13199, EC 5.3.1.9). Catalysed by glucose-6-phosphate isomerase: pgi (LLW23_15555).
Step 10: alpha-D-Glucose 6-phosphate <=> beta-D-Glucose 6-phosphate (R02739, EC 5.3.1.9). Catalysed by glucose-6-phosphate isomerase: pgi.

## Entner-Doudoroff pathway, glucose-6P => glyceraldehyde-3P + pyruvate (module M00008, complete in this genome)
Step 1: beta-D-Glucose 6-phosphate => D-Glucono-1,5-lactone 6-phosphate. Reaction R02736 (zwf), as in step 1 of module M00004.
Step 2: D-Glucono-1,5-lactone 6-phosphate => 6-Phospho-D-gluconate. Reaction R02035 (pgl), as in step 2 of module M00004.
Step 3: 6-Phospho-D-gluconate => 2-Dehydro-3-deoxy-6-phospho-D-gluconate. 6-Phospho-D-gluconate <=> 2-Dehydro-3-deoxy-6-phospho-D-gluconate + H2O (R02036, EC 4.2.1.12). Catalysed by phosphogluconate dehydratase: edd (LLW23_16715).
Step 4: 2-Dehydro-3-deoxy-6-phospho-D-gluconate <=> D-Glyceraldehyde 3-phosphate + Pyruvate (R05605, EC 4.1.2.14). Catalysed by 2-dehydro-3-deoxyphosphogluconate aldolase / (4S)-4-hydroxy-2-oxoglutarate aldolase: eda (LLW23_16705).

## Further reactions
- D-Fructose 1,6-bisphosphate <=> D-Glyceraldehyde 3-phosphate. D-Fructose 1,6-bisphosphate <=> Glycerone phosphate + D-Glyceraldehyde 3-phosphate (R01068, EC 4.1.2.13). Catalysed by fructose-bisphosphate aldolase, class I: LLW23_17130.
- D-Ribose 5-phosphate <=> 5-Phospho-alpha-D-ribose 1-diphosphate. ATP + D-Ribose 5-phosphate <=> AMP + 5-Phospho-alpha-D-ribose 1-diphosphate (R01049, EC 2.7.6.1). Catalysed by ribose-phosphate pyrophosphokinase: LLW23_11515.
- D-Xylulose 5-phosphate => D-Glyceraldehyde 3-phosphate. D-Xylulose 5-phosphate + Orthophosphate <=> Acetyl phosphate + D-Glyceraldehyde 3-phosphate + H2O (R01621, EC 4.1.2.9). Catalysed by xylulose-5-phosphate/fructose-6-phosphate phosphoketolase: LLW23_07075.
- D-Fructose 1,6-bisphosphate => D-Fructose 6-phosphate. D-Fructose 1,6-bisphosphate + H2O <=> D-Fructose 6-phosphate + Orthophosphate (R00762, EC 3.1.3.11). Catalysed by fructose-1,6-bisphosphatase II / sedoheptulose-1,7-bisphosphatase: glpX (LLW23_05940).
- alpha-D-Glucose 6-phosphate <=> beta-D-Fructose 6-phosphate (R02740, EC 5.3.1.9). Catalysed by glucose-6-phosphate isomerase: pgi.
- D-Glucono-1,5-lactone => D-Gluconic acid. D-Glucono-1,5-lactone + H2O <=> D-Gluconic acid (R01519, EC 3.1.1.17). Catalysed by gluconolactonase: LLW23_11195, LLW23_11975.
- alpha-D-Ribose 1-phosphate <=> D-Ribose 5-phosphate (R01057, EC 5.4.2.2). Catalysed by phosphoglucomutase: LLW23_02035.

## Modules complete in this genome
- Pentose phosphate pathway (Pentose phosphate cycle) (M00004)
- PRPP biosynthesis, ribose-5P => PRPP (M00005)
- Pentose phosphate pathway, oxidative phase, glucose-6P => ribulose-5P (M00006)
- Pentose phosphate pathway, non-oxidative phase, fructose-6P => ribose-5P (M00007)
- Entner-Doudoroff pathway, glucose-6P => glyceraldehyde-3P + pyruvate (M00008)
